MapMan bin: Chromatin organisation > organelle machinery > SWI-B chromatin-remodeling complexes
Species: Sorghum bicolor
Database: MapMan bin assignment (PLAZA 5.0)
Identifier: 12.6.1
Parent bin: Chromatin organisation > organelle machinery
Child terms with annotated genes: Chromatin organisation > organelle machinery > SWI-B chromatin-remodeling complexes > component SWIB (3)

Chromatin organisation > organelle machinery > SWI-B chromatin-remodeling complexes > component SWIB (3):
- LOC8065846 (upstream activation factor subunit spp27)
- LOC8085909 (upstream activation factor subunit UAF30)
- LOC8057506 (protein TRI1)
